Cell cycle organisation > organellar DNA replication
Vanilla planifolia, MapMan bin assignment (PLAZA 5.0)

Identifier: 13.5
Parent bin: Cell cycle organisation
Child terms with annotated genes: Cell cycle organisation > organellar DNA replication > DNA polymerase (POP) (2); Cell cycle organisation > organellar DNA replication > DNA primase and helicase (TWINKLE) (2); Cell cycle organisation > organellar DNA replication > DNA gyrase complex (2); Cell cycle organisation > organellar DNA replication > type-Ia DNA topoisomerase (1); Cell cycle organisation > organellar DNA replication > single-stranded DNA (ssDNA) maintenance (6); Cell cycle organisation > organellar DNA replication > RNA primer removal (4); Cell cycle organisation > organellar DNA replication > DNA recombination (6); Cell cycle organisation > organellar DNA replication > genome stability maintenance (7)

Cell cycle organisation > organellar DNA replication > DNA polymerase (POP) (2):
- HPP92_009350
- HPP92_009351

Cell cycle organisation > organellar DNA replication > DNA primase and helicase (TWINKLE) (2):
HPP92_005928, HPP92_013208

Cell cycle organisation > organellar DNA replication > DNA gyrase complex (2):
- HPP92_028465
- HPP92_019018

Cell cycle organisation > organellar DNA replication > type-Ia DNA topoisomerase (1):
HPP92_015554

Cell cycle organisation > organellar DNA replication > single-stranded DNA (ssDNA) maintenance (6):
HPP92_021349, HPP92_010776, HPP92_018437, HPP92_018722, HPP92_013965, HPP92_021354

Cell cycle organisation > organellar DNA replication > RNA primer removal (4):
- HPP92_000088
- HPP92_024943
- HPP92_000081
- HPP92_024926

Cell cycle organisation > organellar DNA replication > DNA recombination (6):
HPP92_021792, HPP92_027658, HPP92_007177, HPP92_025063, HPP92_001196, HPP92_001279

Cell cycle organisation > organellar DNA replication > genome stability maintenance (7):
HPP92_001651, HPP92_001673, HPP92_002720, HPP92_003950, HPP92_015182, HPP92_018677, HPP92_018693
